A KEGG organism pathway
Organism: Solanum pennellii (Eukaryotes > Plants > Eudicots > Nightshade family)
The steps and any description are KEGG's general ones. This genome's genes are matched to them by orthology.

Reactions
* Long-chain aldehyde => Alkane. Long-chain aldehyde <=> Alkane + CO (R09466, EC 4.1.99.5). Catalysed by aldehyde decarbonylase: 107005221, 107005457, 107006895, 107008221, 107008222, 107012912, 107014415, 107014566, 107025013, 107026120.
* Long-chain acyl-CoA + Primary alcohol => Wax ester. Long-chain acyl-CoA + Long-chain alcohol <=> CoA + Wax ester (R13459, EC 2.3.1.75). Catalysed by long-chain-alcohol O-fatty-acyltransferase: 107022659, 107025323, 107025378.
* Hexadecanoic acid => 16-Hydroxypalmitate. Hexadecanoic acid + [Reduced NADPH---hemoprotein reductase] + Oxygen <=> 16-Hydroxypalmitate + [Oxidized NADPH---hemoprotein reductase] + H2O (R09451, EC 1.14.14.80, 1.14.-.-). Catalysed by fatty acid omega-hydroxylase: 107008494; long-chain fatty acid omega-monooxygenase: 107030510.
* Feruloyl-CoA + 16-Hydroxypalmitate => 16-Feruloyloxypalmitate. Feruloyl-CoA + 16-Hydroxypalmitate <=> CoA + 16-Feruloyloxypalmitate (R09106, EC 2.3.1.188). Catalysed by omega-hydroxypalmitate O-feruloyl transferase: 107012940.
* 16-Hydroxypalmitate <=> 16-Oxopalmitate (R09448, EC 1.1.-.-). Catalysed by fatty acid omega-hydroxy dehydrogenase: 107014887, 107023202.
* 16-Hydroxypalmitate => 10,16-Dihydroxyhexadecanoic acid. 16-Hydroxypalmitate + NADPH + Oxygen + H+ <=> 10,16-Dihydroxyhexadecanoic acid + NADP+ + H2O (R09460, EC 1.14.-.-). Catalysed by cytochrome P450 family 77 subfamily A: 107005083, 107011596, 107020747.
* (9Z)-Octadecenoic acid => 18-Hydroxyoleate. (9Z)-Octadecenoic acid + [Reduced NADPH---hemoprotein reductase] + Oxygen <=> 18-Hydroxyoleate + [Oxidized NADPH---hemoprotein reductase] + H2O (R09452, EC 1.14.14.80). Catalysed by long-chain fatty acid omega-monooxygenase: 107021848; long-chain fatty acid omega-monooxygenase: 107030510.
* 18-Hydroxyoleate <=> 18-Oxooleate (R09455, EC 1.1.-.-). Catalysed by fatty acid omega-hydroxy dehydrogenase: 107014887, 107023202.
* 18-Hydroxyoleate => 9,10-Epoxy-18-hydroxystearate. 18-Hydroxyoleate + Lipid hydroperoxide <=> 9,10-Epoxy-18-hydroxystearate + Alcohol (R09463, EC 1.11.2.3). Catalysed by peroxygenase: 107006708, 107013693, 107015940, 107017343, 107027456, 107030475.
* Docosanoic acid => 22-Hydroxydocosanoate. Docosanoic acid + NADPH + Oxygen + H+ <=> 22-Hydroxydocosanoate + NADP+ + H2O (R09454, EC 1.14.-.-). Catalysed by fatty acid omega-hydroxylase: 107011989.
* 22-Hydroxydocosanoate <=> 22-Oxodocosanoate (R09456, EC 1.1.-.-). Catalysed by fatty acid omega-hydroxy dehydrogenase: 107014887, 107023202.
* (9Z)-Octadecenoic acid => 9,10-Epoxystearate. (9Z)-Octadecenoic acid + Lipid hydroperoxide <=> 9,10-Epoxystearate + Alcohol (R09462, EC 1.11.2.3). Catalysed by peroxygenase: 107006708, 107013693, 107015940, 107017343, 107027456, 107030475.
* 9,10-Epoxystearate => 9,10-Epoxy-18-hydroxystearate. 9,10-Epoxystearate + NADPH + Oxygen + H+ <=> 9,10-Epoxy-18-hydroxystearate + NADP+ + H2O (R09453, EC 1.14.-.-). Catalysed by fatty acid omega-hydroxylase: 107024340, 107029265.
* Long-chain acyl-CoA <=> Wax ester (R09474, EC 2.3.1.20). Catalysed by diacylglycerol/phytol O-acyltransferase: 107003665, 107011014.
* Long-chain acyl-CoA => Long-chain alcohol. Long-chain acyl-CoA + 2 NADPH + 2 H+ <=> Long-chain alcohol + 2 NADP+ + CoA (R10104, EC 1.2.1.84). Catalysed by alcohol-forming fatty acyl-CoA reductase: 107003293, 107003449, 107003483, 107008500, 107012297, 107022484, 107023758, 107029830, 107030609.

Compounds on the reference map, across all species
Primary alcohol; Hexadecanoic acid; Feruloyl-CoA; Long-chain aldehyde; (9Z)-Octadecenoic acid; Alkane; Ketone; Secondary alcohol; Wax ester; Long-chain acyl-CoA; Docosanoic acid; 10,16-Dihydroxyhexadecanoic acid; 16-Feruloyloxypalmitate; 16-Hydroxypalmitate; 9,10-Epoxystearate; 16-Oxopalmitate; Hexadecanedioate; 18-Hydroxyoleate; 18-Oxooleate; Octadec-9-ene-1,18-dioic-acid; 9,10-Epoxy-18-hydroxystearate; 9,10,18-Trihydroxystearate; 9,10-Dihydroxystearate; 22-Hydroxydocosanoate; 22-Oxodocosanoate; Docosanedioate; Diketone

Name of this pathway: Cutin, suberine and wax biosynthesis - Solanum pennellii
KEGG pathway spen00073
Class: Metabolism > Lipid metabolism

Related pathways
* Fatty acid elongation; Phenylpropanoid biosynthesis; Biosynthesis of unsaturated fatty acids
